Short day regulated expression of florigens

Organism: Olea europaea var. sylvestris
Source: Plant Reactome R-OES-8934108; GO: inflorescence development (GO:0010229)

Inferred computationally, by protein orthology, from the curated rice pathway; names of forms and residue numbers follow that pathway's proteins.

Part of: Inflorescence development

Steps, following the curated links (steps without a link are placed after those that make their inputs):

(1) Formation of LC2:VIL2 complex
Inputs: Homologues of LC2 + OE9A099274
Outputs: LC2:VIL2
Location: nucleoplasm
Where:
  Homologues of LC2 = any of OE9A025255, OE9A012941, OE9A092317
  LC2:VIL2 = complex of Homologues of LC2, OE9A099274

(2) Expression of LF
Outputs: Homologues of LF
Location: nucleoplasm
Inhibited by: LC2:VIL2
Where:
  Homologues of LF = any of OE9A092617, OE9A065937

(3) Expression of Hd1 under short day photoperiod
Outputs: Homologues of Hd1
Location: nucleoplasm
Inhibited by: Homologues of LF
Where:
  Homologues of Hd1 = any of OE9A121592, OE9A082516, OE9A061114
Leads to: step 4

(4) Expression of Ghd8 under short day photoperiod
Outputs: OE9A065147
Location: nucleoplasm
Positive regulators: Homologues of Hd1

(5) Homodimerization of HAF1
Inputs: 2 Homologues of HAF1
Outputs: HAF1 homodimer
Location: nucleoplasm
Where:
  Homologues of HAF1 = any of OE9A014237, OE9A005430, OE9A111953, OE9A101716, OE9A099688
  HAF1 homodimer = complex of 2 Homologues of HAF1

(6) Binding of HAF1 to Hd1
Inputs: HAF1 homodimer + Homologues of Hd1
Outputs: Hd1:HAF1
Location: nucleoplasm
Catalyst: HAF1 homodimer, ubiquitin protein ligase activity
Where:
  Hd1:HAF1 = complex of HAF1 homodimer, Homologues of Hd1

(7) Ubiquitin mediated degradation of Hd1
Inputs: Hd1:HAF1
Outputs: Homologues of Hd1 ubi
Location: nucleoplasm
Where:
  Homologues of Hd1 ubi = any of OE9A121592 {ubiquitinylated lysine}, OE9A082516 {ubiquitinylated lysine}, OE9A061114 {ubiquitinylated lysine}

(8) Expression of COL13
Outputs: Homologues of COL13
Location: nucleoplasm
Positive regulators: Homologues of PfrB
Where:
  Homologues of COL13 = any of OE9A057483, OE9A080322
  Homologues of PfrB = any of OE9A035752, OE9A055923

Genes (19): OE9A005430, OE9A012941, OE9A014237, OE9A025255, OE9A035752, OE9A055923, OE9A057483, OE9A061114, OE9A065147, OE9A065937, OE9A080322, OE9A082516, OE9A092317, OE9A092617, OE9A099274, OE9A099688, OE9A101716, OE9A111953, OE9A121592